Pyridoxal phosphate biosynthesis in Candidatus Filomicrobium marinum strain Y

Genome GCF_000981545.1 (Alphaproteobacteria); 6 of 8 orthologous groups present.

- PdxB, 4-phosphoerythronate dehydrogenase (COG1052; EC 1.1.1.290): YBN1229_RS04450 (WP_052743700.1, 330 aa), YBN1229_RS10240 (WP_046478241.1, 332 aa), YBN1229_RS12350 (WP_046479055.1, 321 aa), YBN1229_RS18315 (WP_046479637.1, 319 aa)
- dxs, Deoxyxylulose-5-phosphate synthase (COG1154; EC 2.2.1.7): YBN1229_RS00510 (WP_046475345.1, 638 aa)
- pdxA, 4-hydroxy-L-threonine phosphate dehydrogenase PdxA (COG1995; EC 1.1.1.262): YBN1229_RS14365 (WP_280136712.1, 365 aa)
- pdxJ, Pyridoxine 5'-phosphate synthase PdxJ (COG0854; EC 2.6.99.2): YBN1229_RS13275 (WP_046478843.1, 265 aa)
- pdxK, Pyridoxal/pyridoxine/pyridoxamine kinase (COG2240; EC 2.7.1.35): YBN1229_RS05015 (WP_046477197.1, 270 aa)
- pdxH, Pyridoxine/pyridoxamine 5'-phosphate oxidase (COG0259; EC 1.4.3.5): YBN1229_RS10695 (WP_046478297.1, 226 aa)
Not found in this genome: SNZ1 (COG0214), SNZ2 (COG0311)
